Exchange and demand reactions in Massilia yuzhufengensis CGMCC 1 12041
Subsystem of EMBL GEMs Massilia yuzhufengensis CGMCC 1 12041, a genome-scale metabolic model of Massilia yuzhufengensis CGMCC 1 12041. It holds 169 reactions.

Boundary reactions, extracellular space, both ways: D-Glucose; H2O; 2',3'-Cyclic AMP; 2',3'-Cyclic CMP; 2',3'-Cyclic GMP; 2',3'-Cyclic UMP; H+; 2 Hydroxymethyl phenol; 2-Phosphoglycolate; 3,4-Dihydroxybenzoate; L-Leucine; 3-Methylbutanoic acid; L-alanine-D-glutamate-meso-2,6-diaminoheptanedioate; 4-Hydroxybenzoate; L-Alanine; Chloride; L-alanine-D-glutamate-meso-2,6-diaminoheptanedioate-D-alanine; 5-Methylthio-D-ribose; 6-Phospho-D-gluconate; Dextrin; 4-Aminobutanoate; Acetaldehyde; Acetate; Phosphate; R Acetoin; Inosine; Ammonium; Adenine; L-Malate; D-Alanyl-D-alanine; L-Asparagine; D-Alanine; L-Glutamine; L-Arginine; AMP; Cys-Gly; N-Acetyl-D-glucosamine(anhydrous)N-Acetylmuramic acid; D Arabinose; Fe3+; L-Lysine; Ornithine; L-Aspartate; L-Phenylalanine; Arsenite; Arsenate; Potassium; L-Proline; Cellobiose; Methanol; Butanesulfonate; Butyrate (n-C4:0); Benzoate; Calcium; 1,5-Diaminopentane; Choline sulfate; Citrate; Magnesium; Mn2+; Co2+; Zinc; Succinate; Formate; Cold adapted KDO(2)-lipid (A); Oxalate; CMP; CO2; Core oligosaccharide lipid A; Cu2+; Cu+; O2; L-Glutamate; Diacetyl; Deoxyadenosine; DAMP; Decanoate (n-C10:0); DCMP; DGMP; Deoxyribose; DTMP; Phosphoethanolamine KDO(2)-lipid (A); D-Galacturonate; Octadecenoate (n-C18:1); Ethanolamine; Ethanol; H2; Fe2+; Enterochelin; Fe-enterobactin; Ferulate; D-Fructose; Fumarate; Sn-Glycero-3-phosphoethanolamine; D-Galactose; D Galactarate; D-Galactarate; Reduced glutathione; D-Gluconate; D-Glucarate; D-Glucuronate; Glycine betaine; Glycolate; Glycerol; 4-Amino-4-deoxy-L-arabinose modified core oligosaccharide lipid A (G. metallireducens, variant 1); GMP; Oxidized glutathione; Hydrogen peroxide; Guanine; Hydrogen sulfide; 3-hydroxycinnamic acid; L-Histidine; 4-Hydroxyphenylacetate; 3-(3-hydroxy-phenyl)propionate; Hypoxanthine; Hexanoate (n-C6:0); Taurine; Isobutyrate; L-Isoleucine; IMP; KDO(2)-lipid IV(A); Lactose; Laminaribiose; Laminarin (n=30 repeat units, beta -1,3 glc); D-Malate; Maltoheptaose; Molybdate; Methanesulfonate; NMN; Nitrite; UMP; Nitrate; Nitric oxide; Uridine; (O16 antigen)x4 core oligosaccharide lipid A; Oxaloacetate; Octanoate (n-C8:0); Orotate; Phenylacetic acid; (R)-Pantothenate; Propionate (n-C3:0); L-Prolinylglycine; Putrescine; Pyridoxine; Pyruvate; Sulfate; L-Tryptophan; L-Tyrosine; L-Valine; Raffinose; Spermidine; D-Ribose.

Boundary reactions, extracellular space, both ways: Salmochelin-S4; Salicin; Shikimate; Sulfite; Sulfur; Sucrose; Toluene; Thiosulfate; Xanthosine 5'-phosphate; Xanthosine; D-Xylose.

Boundary reactions, cytosol, leaves the system: 2-Octaprenyl-6-hydroxyphenol; P-Cresol; 4-Hydroxy-benzyl alcohol; 5'-deoxyribose; Bis-molybdopterin guanine dinucleotide; Heme O; Lipoate (protein bound); Siroheme.